L-rhamnose metabolism in Silicimonas algicola

Class: Carbohydrate metabolism. Proteins placed by automatic annotation (unreviewed entries).

Member: L-rhamnose mutarotase (EC 5.1.3.32). Genes: rhaM (C8D95_10154, A0A316GBA1)
  alpha-L-rhamnose = beta-L-rhamnose [RHEA:25584]
